Ectoine biosynthesis in Nitrincola tibetensis

Class: Amine and polyamine biosynthesis. Proteins placed by automatic annotation (unreviewed entries).

Sub-pathway: L-ectoine from L-aspartate 4-semialdehyde
Step 1 of 3: diaminobutyrate--2-oxoglutarate transaminase (EC 2.6.1.76). Genes: ectB (DN062_06490, A0A364NN55)
  L-2,4-diaminobutanoate + 2-oxoglutarate = L-aspartate 4-semialdehyde + L-glutamate [RHEA:11160]
Step 2 of 3: diaminobutyrate acetyltransferase (EC 2.3.1.178). Genes: ectA (DN062_06495, A0A364NMV7)
  L-2,4-diaminobutanoate + acetyl-CoA = (2S)-4-acetamido-2-aminobutanoate + CoA + H(+) [RHEA:16901]
Step 3 of 3: ectoine synthase (EC 4.2.1.108). Genes: ectC (DN062_06485, A0A364NMT8)
  (2S)-4-acetamido-2-aminobutanoate = L-ectoine + H2O [RHEA:17281]
